Pyridoxal phosphate biosynthesis in Microbulbifer agarilyticus GP101

Genome GCF_001999945.1 (Gammaproteobacteria); 5 of 8 orthologous groups present.

- PdxB, 4-phosphoerythronate dehydrogenase (COG1052; EC 1.1.1.290): Mag101_RS13980 (WP_077406287.1, 310 aa)
- dxs, Deoxyxylulose-5-phosphate synthase (COG1154; EC 2.2.1.7): Mag101_RS03045 (WP_077408009.1, 643 aa)
- pdxA, 4-hydroxy-L-threonine phosphate dehydrogenase PdxA (COG1995; EC 1.1.1.262): Mag101_RS02050 (WP_077400091.1, 334 aa)
- pdxJ, Pyridoxine 5'-phosphate synthase PdxJ (COG0854; EC 2.6.99.2): Mag101_RS10905 (WP_077404695.1, 251 aa)
- pdxH, Pyridoxine/pyridoxamine 5'-phosphate oxidase (COG0259; EC 1.4.3.5): Mag101_RS10985 (WP_077408257.1, 212 aa)
Not found in this genome: pdxK (COG2240), SNZ1 (COG0214), SNZ2 (COG0311)
